A KEGG organism pathway
Organism: Ceratitis capitata (Mediterranean fruit fly) (Eukaryotes > Animals > Insects > Diptera)
The steps and any description are KEGG's general ones. This genome's genes are matched to them by orthology.
Only part of this genome's gene assignments is listed here.

## Interactions and regulation (reference wiring, genes placed by orthology)
  101456194 [IGF1R] activates Ras85D.
  Ras85D activates Pi3K92E/Pi3K21B.
  Pi3K92E/Pi3K21B activates Phosphatidylinositol-3,4,5-trisphosphate.
  Phosphatidylinositol-3,4,5-trisphosphate activates Akt.
  Akt activates rut group (rut, Adcy2, Ac3, Adcy8, Ac13E).
  Akt inhibits foxo by phosphorylation.
  Akt activates Tor/raptor by phosphorylation.
  Akt indirectly activates AMPKalpha/alc.
  rut group activates 3',5'-Cyclic AMP.
  3',5'-Cyclic AMP activates Pka-C1.
  Pka-C1 inhibits foxo by phosphorylation.
  foxo induces expression of Sod2, Cat and Atg5.
  AMPKalpha/alc inhibits Tor/raptor.
  Tor/raptor activates S6k by phosphorylation.
  chico activates Pi3K92E/Pi3K21B.
  Ilp7/101462588 [INS] activates 101456194 [IGF1R].
  101456194 [IGF1R] activates chico and Pi3K92E/Pi3K21B.
  foxo induces expression of Sod2 group (Sod2, Sod1, Sod3, 101453726 [SOD1]) and Hsc70-4 group (Hsc70-4, Hsc70-1, Hsc70-2, l(2)efl, 101449911 [HSPA1_6_8], 101450095 [HSPA1_6_8], 101454293 [HSPA1_6_8], 101454650 [HSPA1_6_8]).
  Tor/raptor inhibits Thor.
  Thor induces expression of Sod2 group and Hsc70-4 group.
  Sirt1 activates foxo.
  HDAC1 indirectly inhibits Sirt1.
  chico activates Pi3K92E.
  Pi3K92E activates Phosphatidylinositol-3,4,5-trisphosphate.
  S6k inhibits fkh.
  fkh induces expression of Sod2 and Cat.
  Ras85D activates ACXD.
  ACXD activates 3',5'-Cyclic AMP.

## Genes
  Pi3K92E (101453007): phosphatidylinositol 4,5-bisphosphate 3-kinase catalytic subunit delta isoform [K00922; EC 2.7.1.153]
  ACXD (101449919): adenylate cyclase type 2 isoform X1 [K01768; EC 4.6.1.1]
  Pi3K21B (101450793): phosphatidylinositol 3-kinase regulatory subunit gamma [K02649]
  101449911: heat shock protein 70 [K03283]
  101450095: heat shock protein 70-like [K03283]
  Hsc70-4 (101453177): heat shock 70 kDa protein cognate 4 [K03283]
  Hsc70-1 (101454136): heat shock 70 kDa protein cognate 1 [K03283]
  101454293: heat shock protein 68 [K03283]
  101454650: heat shock protein 68-like [K03283]
  Hsc70-2 (101459370): heat shock 70 kDa protein cognate 2 [K03283]
  Cat (101461305): catalase [K03781; EC 1.11.1.6]
  Pka-C1 (101449493): cAMP-dependent protein kinase catalytic subunit [K04345; EC 2.7.11.11]
  Akt (101448959): RAC serine\/threonine-protein kinase [K04456; EC 2.7.11.1]
  101462588: probable insulin-like peptide 4 [K04526]
  Sod2 (101455598): superoxide dismutase [Mn], mitochondrial [K04564; EC 1.15.1.1]
  Sod1 (101451855): superoxide dismutase [Cu-Zn] [K04565; EC 1.15.1.1]
  Sod3 (101452506): extracellular superoxide dismutase [Cu-Zn] isoform X1 [K04565; EC 1.15.1.1]
  101453726: superoxide dismutase [Cu-Zn] [K04565; EC 1.15.1.1]
  S6k (101454982): ribosomal protein S6 kinase beta-2 [K04688; EC 2.7.11.1]
  101456194: insulin-like receptor [K05087; EC 2.7.10.1]
  HDAC1 (101457475): histone deacetylase Rpd3 isoform X1 [K06067; EC 3.5.1.98]
  AMPKalpha (101462970): 5'-AMP-activated protein kinase catalytic subunit alpha-2 [K07198; EC 2.7.11.31]
  alc (101449334): 5'-AMP-activated protein kinase, regulatory beta subunit [K07199]
  Tor (101453158): target of rapamycin [K07203; EC 2.7.11.1]
  raptor (110117503): regulatory-associated protein of mTOR-like isoform X1 [K07204]
  Ras85D (101457127): ras-like protein 1 [K07827]
  fkh (101448304): LOW QUALITY PROTEIN: protein fork head [K08035]
  rut (101452382): Ca(2+)\/calmodulin-responsive adenylate cyclase isoform X1 [K08041; EC 4.6.1.1]
  Adcy2 (101458244): adenylate cyclase type 2 isoform X1 [K08042; EC 4.6.1.1]
  Ac3 (101452921): adenylate cyclase type 3 [K08043; EC 4.6.1.1]
  Adcy8 (101449938): adenylate cyclase type 8 isoform X1 [K08048; EC 4.6.1.1]
  Ac13E (101454975): adenylate cyclase type 9 isoform X1 [K08049; EC 4.6.1.1]
  Atg5 (101450692): autophagy protein 5 [K08339]
  foxo (101459727): forkhead box protein O isoform X1 [K09408]
  l(2)efl (101454944): crystallin, alpha B [K09542]
  Sirt1 (101457452): NAD-dependent histone deacetylase Sir2 [K11411; EC 2.3.1.286]
  chico (101459143): insulin receptor substrate 1 [K16172]
  Thor (101451157): eukaryotic translation initiation factor 4E-binding protein 3 [K18644]
  Ilp7 (101457272): insulin-like peptide 7 [K19805]

The pathway described above: Longevity regulating pathway - multiple species - Ceratitis capitata (Mediterranean fruit fly)
KEGG pathway ccat04213
Class: Organismal Systems > Aging
